Lipoic acid metabolism - Parasphaerochaeta coccoides
KEGG pathway scc00785
Organism: Parasphaerochaeta coccoides (Prokaryotes > Bacteria > Spirochaetota > Parasphaerochaeta)
The steps and any description are KEGG's general ones. This genome's genes are matched to them by orthology.
Class: Metabolism > Metabolism of cofactors and vitamins

## Glycine cleavage system (module M00621, complete in this genome)
Step 1: Glycine + Lipoylprotein <=> [Protein]-S8-aminomethyldihydrolipoyllysine + CO2 (R03425, EC 1.4.4.2). Catalysed by glycine cleavage system P protein (glycine dehydrogenase) subunit 1: Spico_1215; glycine cleavage system P protein (glycine dehydrogenase) subunit 2: Spico_1214.
Step 2: [Protein]-S8-aminomethyldihydrolipoyllysine + Tetrahydrofolate <=> Dihydrolipoylprotein + 5,10-Methylenetetrahydrofolate + Ammonia (R04125, EC 2.1.2.10). Catalysed by glycine cleavage system T protein (aminomethyltransferase): Spico_1217.
Step 3: Dihydrolipoylprotein <=> Lipoylprotein. Dihydrolipoylprotein + NAD+ <=> Lipoylprotein + NADH + H+ (R03815, EC 1.8.1.4). Catalysed by dihydrolipoyl dehydrogenase: Spico_1652.
Step 4: From the substrate of step 2: Glycine + Tetrahydrofolate => Ammonia + 5,10-Methylenetetrahydrofolate. Glycine + Tetrahydrofolate + NAD+ <=> 5,10-Methylenetetrahydrofolate + Ammonia + CO2 + NADH + H+ (R01221, EC 1.4.1.27). Catalysed by glycine cleavage system P protein (glycine dehydrogenase) subunit 1: Spico_1215; glycine cleavage system P protein (glycine dehydrogenase) subunit 2: Spico_1214; dihydrolipoyl dehydrogenase: Spico_1652; glycine cleavage system T protein (aminomethyltransferase): Spico_1217; glycine cleavage system H protein: Spico_1216.

## Further reactions
* [Dihydrolipoyllysine-residue acetyltransferase] S-acetyldihydrolipoyllysine => Acetyl-CoA + Enzyme N6-(dihydrolipoyl)lysine. Acetyl-CoA + Enzyme N6-(dihydrolipoyl)lysine <=> CoA + [Dihydrolipoyllysine-residue acetyltransferase] S-acetyldihydrolipoyllysine (R02569, EC 2.3.1.12). Catalysed by pyruvate dehydrogenase E2 component (dihydrolipoyllysine-residue acetyltransferase): Spico_1653.
* Enzyme N6-(dihydrolipoyl)lysine <=> Enzyme N6-(lipoyl)lysine. Enzyme N6-(dihydrolipoyl)lysine + NAD+ <=> Enzyme N6-(lipoyl)lysine + NADH + H+ (R07618, EC 1.8.1.4). Catalysed by dihydrolipoyl dehydrogenase: Spico_1652.
* Links Thiamin diphosphate + 3-Methyl-2-oxobutanoic acid and 2-Methyl-1-hydroxypropyl-ThPP. 3-Methyl-2-oxobutanoic acid + Thiamin diphosphate <=> 2-Methyl-1-hydroxypropyl-ThPP + CO2 (R07599, EC 1.2.4.4). Catalysed by 2-oxoisovalerate dehydrogenase E1 component: Spico_1292, Spico_1651.
* Links 2-Methyl-1-hydroxypropyl-ThPP + Enzyme N6-(lipoyl)lysine and Thiamin diphosphate + [Dihydrolipoyllysine-residue (2-methylpropanoyl)transferase] S-(2-methylpropanoyl)dihydrolipoyllysine. 2-Methyl-1-hydroxypropyl-ThPP + Enzyme N6-(lipoyl)lysine <=> [Dihydrolipoyllysine-residue (2-methylpropanoyl)transferase] S-(2-methylpropanoyl)dihydrolipoyllysine + Thiamin diphosphate (R07600, EC 1.2.4.4). Catalysed by 2-oxoisovalerate dehydrogenase E1 component: Spico_1292, Spico_1651.
* Links Thiamin diphosphate + 4-Methyl-2-oxopentanoate and 3-Methyl-1-hydroxybutyl-ThPP. 4-Methyl-2-oxopentanoate + Thiamin diphosphate <=> 3-Methyl-1-hydroxybutyl-ThPP + CO2 (R07601, EC 1.2.4.4). Catalysed by 2-oxoisovalerate dehydrogenase E1 component: Spico_1292, Spico_1651.
* Links 3-Methyl-1-hydroxybutyl-ThPP + Enzyme N6-(lipoyl)lysine and Thiamin diphosphate + [Dihydrolipoyllysine-residue (2-methylpropanoyl)transferase] S-(3-methylbutanoyl)dihydrolipoyllysine. 3-Methyl-1-hydroxybutyl-ThPP + Enzyme N6-(lipoyl)lysine <=> [Dihydrolipoyllysine-residue (2-methylpropanoyl)transferase] S-(3-methylbutanoyl)dihydrolipoyllysine + Thiamin diphosphate (R07602, EC 1.2.4.4). Catalysed by 2-oxoisovalerate dehydrogenase E1 component: Spico_1292, Spico_1651.
* Links Thiamin diphosphate + (S)-3-Methyl-2-oxopentanoic acid and 2-Methyl-1-hydroxybutyl-ThPP. (S)-3-Methyl-2-oxopentanoic acid + Thiamin diphosphate <=> 2-Methyl-1-hydroxybutyl-ThPP + CO2 (R07603, EC 1.2.4.4). Catalysed by 2-oxoisovalerate dehydrogenase E1 component: Spico_1292, Spico_1651.
* Links 2-Methyl-1-hydroxybutyl-ThPP + Enzyme N6-(lipoyl)lysine and Thiamin diphosphate + [Dihydrolipoyllysine-residue (2-methylpropanoyl)transferase] S-(2-methylbutanoyl)dihydrolipoyllysine. 2-Methyl-1-hydroxybutyl-ThPP + Enzyme N6-(lipoyl)lysine <=> [Dihydrolipoyllysine-residue (2-methylpropanoyl)transferase] S-(2-methylbutanoyl)dihydrolipoyllysine + Thiamin diphosphate (R07604, EC 1.2.4.4). Catalysed by 2-oxoisovalerate dehydrogenase E1 component: Spico_1292, Spico_1651.
* (R)-Lipoate => Lipoyl-AMP. ATP + (R)-Lipoate <=> Diphosphate + Lipoyl-AMP (R07770, EC 6.3.1.20). Catalysed by lipoate---protein ligase: Spico_1213.
* Octanoic acid => [Lipoyl-carrier protein E2]-N6-octanoyl-L-lysine. ATP + Octanoic acid + Lipoyl-carrier protein E2 <=> [Lipoyl-carrier protein E2]-N6-octanoyl-L-lysine + AMP + Diphosphate (R12429, EC 6.3.1.20). Catalysed by lipoate---protein ligase: Spico_1213.
* (R)-Lipoate => Lipoylprotein. ATP + (R)-Lipoate + Glycine cleavage system H <=> Lipoylprotein + AMP + Diphosphate (R12433, EC 6.3.1.20). Catalysed by lipoate---protein ligase: Spico_1213.
* Dihydrolipoate => Dihydrolipoyl-AMP. ATP + Dihydrolipoate <=> Dihydrolipoyl-AMP + Diphosphate (R12434). Catalysed by lipoate---protein ligase: Spico_1213.
* (R)-Lipoate => Enzyme N6-(lipoyl)lysine. ATP + (R)-Lipoate + Lipoyl-carrier protein E2 <=> Enzyme N6-(lipoyl)lysine + AMP + Diphosphate (R12449, EC 6.3.1.20). Catalysed by lipoate---protein ligase: Spico_1213.

## Modules complete in this genome
* Glycine cleavage system (M00621)
* Pyruvate oxidation, pyruvate => acetyl-CoA (M00307)
